Pathway: Butanoate metabolism - Vreelandella neptunia ATCC BAA-805
KEGG pathway hnp00650
Organism: Vreelandella neptunia ATCC BAA-805 (Prokaryotes > Bacteria > other Gammaproteobacteria > Vreelandella)
Derived from the reference map by orthology, which does not show that the pathway is active here.
Class: Metabolism > Carbohydrate metabolism

Reactions
* Acetyl-CoA <=> Acetoacetyl-CoA. 2 Acetyl-CoA <=> CoA + Acetoacetyl-CoA (R00238, EC 2.3.1.9). Catalysed by acetyl-CoA C-acetyltransferase: SR894_01505, bktB (SR894_12360), SR894_12465, SR894_21755.
* Succinate <=> Fumarate. Quinone + Succinate <=> Hydroquinone + Fumarate (R02164, EC 1.3.5.1). Catalysed by succinate dehydrogenase flavoprotein subunit: sdhA (SR894_05365); succinate dehydrogenase iron-sulfur subunit: SR894_05370; succinate dehydrogenase cytochrome b subunit: sdhC (SR894_05355); succinate dehydrogenase membrane anchor subunit: sdhD (SR894_05360); succinate dehydrogenase flavoprotein subunit: frdA (SR894_18335); succinate dehydrogenase iron-sulfur subunit: SR894_18330.
* (R)-Malate <=> Pyruvate. (R)-Malate + NAD+ <=> Pyruvate + CO2 + NADH + H+ (R00215, EC 1.1.1.83). Catalysed by tartrate dehydrogenase/decarboxylase / D-malate dehydrogenase: SR894_13400.
* Crotonoyl-CoA => Butanoyl-CoA. Butanoyl-CoA + NAD+ <=> Crotonoyl-CoA + NADH + H+ (R01171, EC 1.3.1.44). Catalysed by enoyl-[acyl-carrier protein] reductase / trans-2-enoyl-CoA reductase (NAD+): fabV (SR894_14275).
* Crotonoyl-CoA <=> (S)-3-Hydroxybutanoyl-CoA. (S)-3-Hydroxybutanoyl-CoA <=> Crotonoyl-CoA + H2O (R03026, EC 4.2.1.150, 4.2.1.17). Catalysed by short-chain-enoyl-CoA hydratase: SR894_05070; 3-hydroxyacyl-CoA dehydrogenase / enoyl-CoA hydratase / 3-hydroxybutyryl-CoA epimerase / enoyl-CoA isomerase: fadB (SR894_12320).
* (S)-3-Hydroxybutanoyl-CoA <=> Acetoacetyl-CoA. (S)-3-Hydroxybutanoyl-CoA + NAD+ <=> Acetoacetyl-CoA + NADH + H+ (R01975, EC 1.1.1.35). Catalysed by 3-hydroxyacyl-CoA dehydrogenase / enoyl-CoA hydratase / 3-hydroxybutyryl-CoA epimerase / enoyl-CoA isomerase: fadB; 3-hydroxyacyl-CoA dehydrogenase: SR894_09850.
* (S)-3-Hydroxybutanoyl-CoA <=> Acetoacetyl-CoA. (S)-3-Hydroxybutanoyl-CoA + NADP+ <=> Acetoacetyl-CoA + NADPH + H+ (R01976, EC 1.1.1.157). Catalysed by 3-hydroxybutyryl-CoA dehydrogenase: SR894_05065, SR894_09795.
* (S)-3-Hydroxybutanoyl-CoA <=> (R)-3-Hydroxybutanoyl-CoA (R03276, EC 5.1.2.3). Catalysed by 3-hydroxyacyl-CoA dehydrogenase / enoyl-CoA hydratase / 3-hydroxybutyryl-CoA epimerase / enoyl-CoA isomerase: fadB.
* (R)-3-Hydroxybutanoyl-CoA <=> Acetoacetyl-CoA. (R)-3-Hydroxybutanoyl-CoA + NADP+ <=> Acetoacetyl-CoA + NADPH + H+ (R01977, EC 1.1.1.36). Catalysed by acetoacetyl-CoA reductase: phbB (SR894_01720).
* (R)-3-Hydroxybutanoyl-CoA <=> Poly-beta-hydroxybutyrate. n (R)-3-Hydroxybutanoyl-CoA <=> Poly-beta-hydroxybutyrate + n CoA (R04254, EC 2.3.1.304). Catalysed by poly[(R)-3-hydroxyalkanoate] polymerase subunit PhaC: phaC (SR894_13005).
* Maleic acid <=> Fumarate (R01087, EC 5.2.1.1). Catalysed by maleate isomerase: SR894_19005.
* 2-Hydroxyglutarate <=> 2-Hydroxyglutaryl-CoA. Acetyl-CoA + 2-Hydroxyglutarate <=> Acetate + 2-Hydroxyglutaryl-CoA (R04000, EC 2.8.3.12). Catalysed by glutaconate CoA-transferase, subunit B: SR894_21810.
* Glutaconyl-1-CoA => Crotonoyl-CoA. Glutaconyl-1-CoA <=> Crotonoyl-CoA + CO2 (R03028, EC 1.3.8.6, 7.2.4.5). Catalysed by carboxybiotin decarboxylase: SR894_03135.

Other genes on the map
* SR894_21815: CoA transferase subunit
* SR894_18325: fumarate reductase subunit
